Organism: Deinococcus cellulosilyticus NBRC 106333 = KACC 11606. Proteins placed by automatic annotation (unreviewed entries).

Sub-pathway: IMP from hypoxanthine
Step 1 of 1: hypoxanthine phosphoribosyltransferase (EC 2.4.2.8). Genes: DC3_35950 (A0A511N545)
  IMP + diphosphate = hypoxanthine + 5-phospho-alpha-D-ribose 1-diphosphate [RHEA:17973]
  GMP + diphosphate = guanine + 5-phospho-alpha-D-ribose 1-diphosphate [RHEA:25424]

Pathway: IMP biosynthesis via salvage pathway (purine metabolism) in Deinococcus cellulosilyticus NBRC 106333 = KACC 11606.
